Peptidoglycan biosynthesis in Thalassospira lohafexi

Class: Cell wall biogenesis. Proteins placed by automatic annotation (unreviewed entries).

Member: D-alanine--D-alanine ligase (EC 6.3.2.4). Genes: ddl (COO92_02540, A0A2N3LBR5)
  2 D-alanine + ATP = D-alanyl-D-alanine + ADP + phosphate + H(+) [RHEA:11224]
Member: UDP-N-acetylmuramate dehydrogenase (EC 1.3.1.98). Genes: murB (COO92_02545, A0A2N3LBX3)
  UDP-N-acetyl-alpha-D-muramate + NADP(+) = UDP-N-acetyl-3-O-(1-carboxyvinyl)-alpha-D-glucosamine + NADPH + H(+) [RHEA:12248]
Member: UDP-N-acetylmuramoyl-L-alanine--D-glutamate ligase (EC 6.3.2.9). Genes: murD (COO92_02580, A0A2N3LBR3)
  UDP-N-acetyl-alpha-D-muramoyl-L-alanine + D-glutamate + ATP = UDP-N-acetyl-alpha-D-muramoyl-L-alanyl-D-glutamate + ADP + phosphate + H(+) [RHEA:16429]
Member: UDP-N-acetylglucosamine 1-carboxyvinyltransferase (EC 2.5.1.7). Genes: murA (COO92_03030, A0A2N3LC04)
  phosphoenolpyruvate + UDP-N-acetyl-alpha-D-glucosamine = UDP-N-acetyl-3-O-(1-carboxyvinyl)-alpha-D-glucosamine + phosphate [RHEA:18681]
Member: UDP-N-acetylmuramate--L-alanine ligase (EC 6.3.2.8). Genes: murC (COO92_02550, A0A2N3LC05)
  UDP-N-acetyl-alpha-D-muramate + L-alanine + ATP = UDP-N-acetyl-alpha-D-muramoyl-L-alanine + ADP + phosphate + H(+) [RHEA:23372]
Member: UDP-N-acetylmuramoyl-L-alanyl-D-glutamate--2,6-diaminopimelate ligase (EC 6.3.2.13). Genes: murE (COO92_02595, A0A2N3LBU1)
  UDP-N-acetyl-alpha-D-muramoyl-L-alanyl-D-glutamate + meso-2,6-diaminopimelate + ATP = UDP-N-acetyl-alpha-D-muramoyl-L-alanyl-gamma-D-glutamyl-meso-2,6-diaminopimelate + ADP + phosphate + H(+) [RHEA:23676]
Member: peptidoglycan glycosyltransferase (EC 2.4.99.28). Genes: mrdB (COO92_17380, A0A2N3L363), COO92_15960 (A0A2N3L427), COO92_07645 (A0A2N3L7D6), COO92_07650 (A0A2N3L7P9)
  [GlcNAc-(1->4)-Mur2Ac(oyl-L-Ala-gamma-D-Glu-L-Lys-D-Ala-D-Ala)](n)-di-trans,octa-cis-undecaprenyl diphosphate + beta-D-GlcNAc-(1->4)-Mur2Ac(oyl-L-Ala-gamma-D-Glu-L-Lys-D-Ala-D-Ala)-di-trans,octa-cis-undecaprenyl diphosphate = [GlcNAc-(1->4)-Mur2Ac(oyl-L-Ala-gamma-D-Glu-L-Lys-D-Ala-D-Ala)](n+1)-di-trans,octa-cis-undecaprenyl diphosphate + di-trans,octa-cis-undecaprenyl diphosphate + H(+) [RHEA:23708]
Member: UDP-N-acetylmuramoyl-tripeptide--D-alanyl-D-alanine ligase (EC 6.3.2.10). Genes: murF (COO92_02590, A0A2N3LBP7)
  D-alanyl-D-alanine + UDP-N-acetyl-alpha-D-muramoyl-L-alanyl-gamma-D-glutamyl-meso-2,6-diaminopimelate + ATP = UDP-N-acetyl-alpha-D-muramoyl-L-alanyl-gamma-D-glutamyl-meso-2,6-diaminopimeloyl-D-alanyl-D-alanine + ADP + phosphate + H(+) [RHEA:28374]
Member: phospho-N-acetylmuramoyl-pentapeptide-transferase (EC 2.7.8.13). Genes: mraY (COO92_02585, A0A2N3LBV6)
  UDP-N-acetyl-alpha-D-muramoyl-L-alanyl-gamma-D-glutamyl-meso-2,6-diaminopimeloyl-D-alanyl-D-alanine + di-trans,octa-cis-undecaprenyl phosphate = di-trans,octa-cis-undecaprenyl diphospho-N-acetyl-alpha-D-muramoyl-L-alanyl-D-glutamyl-meso-2,6-diaminopimeloyl-D-alanyl-D-alanine + UMP [RHEA:28386]
Member: undecaprenyldiphospho-muramoylpentapeptide beta-N-acetylglucosaminyltransferase (EC 2.4.1.227). Genes: murG (COO92_02555, A0A2N3LCL3)
  di-trans,octa-cis-undecaprenyl diphospho-N-acetyl-alpha-D-muramoyl-L-alanyl-D-glutamyl-meso-2,6-diaminopimeloyl-D-alanyl-D-alanine + UDP-N-acetyl-alpha-D-glucosamine = di-trans,octa-cis-undecaprenyl diphospho-[N-acetyl-alpha-D-glucosaminyl-(1->4)]-N-acetyl-alpha-D-muramoyl-L-alanyl-D-glutamyl-meso-2,6-diaminopimeloyl-D-alanyl-D-alanine + UDP + H(+) [RHEA:31227]
Other members. Genes: COO92_08985 (A0A2N3L7W1), mviN (COO92_08935, A0A2N3L822), COO92_05225 (A0A2N3L9G9)
